Organism: Gallus gallus

Inferred computationally, by protein orthology, from the curated human pathway; names of forms and residue numbers follow that pathway's proteins.

Steps, following the curated links (steps without a link are placed after those that make their inputs):

Step 1. CES1 hydrolyses sacubitril to sacubitrilat
Inputs: sacubitril + H2O
Outputs: sacubitrilat + EtOH
Takes place in: cytosol
Catalyst: CES1 trimer [lipid droplet], carboxylesterase activity (EC 3.1.1.1)
Where:
  sacubitril = sacubitril [Guide to Pharmacology:7857]
  sacubitrilat = sacubitrilat [Guide to Pharmacology:7858]
  EtOH = ethanol
  CES1 trimer = complex of 3 CES1L1
References, PMID: 26817948
Next: step 2

Step 2. MME:Zn2+ binds sacubitrilat
Inputs: sacubitrilat [cytosol] + MME:Zn2+ [plasma membrane]
Outputs: MME:Zn2+:sacubitrilat [plasma membrane]
Where:
  MME:Zn2+ = complex of Zn2+, MME
  MME:Zn2+:sacubitrilat = complex of sacubitrilat, MME:Zn2+
References, PMID: 32506827, 2144260, 26990595, 19934029, 33824765, 26817948, 25176015

Step 3. NPR2 binds NPPC
Inputs: NPPC [extracellular region] + NPR2 [plasma membrane]
Outputs: NPR2:NPPC [plasma membrane]
Where:
  NPR2:NPPC = complex of NPPC, NPR2
References, PMID: 1672777, 15146390

Participating genes (4): CES1L1, MME, NPPC, NPR2

Name of the pathway: Physiological factors
Reactome R-GGA-5578768; GO: regulation of cardiac conduction (GO:1903779)

Parent pathway: Cardiac conduction

References, PMID: 25202235